L-lysine degradation via saccharopine pathway in Pontivivens insulae

Class: Amino-acid degradation. Proteins placed by automatic annotation (unreviewed entries).

Sub-pathway: glutaryl-CoA from L-lysine
Step 6 of 6: dihydrolipoyllysine-residue succinyltransferase (EC 2.3.1.61). Genes: sucB (POI8812_02871, A0A2R8AEB2)
  N(6)-[(R)-dihydrolipoyl]-L-lysyl-[protein] + succinyl-CoA = N(6)-[(R)-S(8)-succinyldihydrolipoyl]-L-lysyl-[protein] + CoA [RHEA:15213]
